Protoheme biosynthesis in Peronospora effusa

Class: Porphyrin-containing compound metabolism. Proteins placed by automatic annotation (unreviewed entries).

Other members. Genes: DD238_005460 (A0A3M6VRK4)
